# LOC103868740 targets

Organism: Brassica rapa
Source: PlantRegMap

Genes with the motif in their promoter (615):
LOC103827636, LOC103827677, LOC103827682, LOC103827734, LOC103827741, LOC103827833, LOC103827837, LOC103827856, LOC103827980, LOC103827987, LOC103828057, LOC103828102, LOC103828137, LOC103828224, LOC103828255, LOC103828322, LOC103828362, LOC103828567, LOC103828630, LOC103828653, LOC103828743, LOC103828935, LOC103828945, LOC103829097, LOC103829175,
LOC103829229, LOC103829332, LOC103829433, LOC103829435, LOC103829551, LOC103829564, LOC103829571, LOC103829788, LOC103829858, LOC103829869, LOC103830040, LOC103830082, LOC103830157, LOC103830172, LOC103830230, LOC103830257, LOC103830350, LOC103830358, LOC103830394, LOC103830398, LOC103830469, LOC103830716, LOC103830808, LOC103830821, LOC103830886,
LOC103830962, LOC103830965, LOC103831096, LOC103831121, LOC103831269, LOC103831375, LOC103831537, LOC103831550, LOC103831556, LOC103831570, LOC103831655, LOC103831710, LOC103831761, LOC103831804, LOC103831910, LOC103831914, LOC103832020, LOC103832026, LOC103832259, LOC103832298, LOC103832334, LOC103832383, LOC103832552, LOC103832593, LOC103832651,
LOC103832677, LOC103832783, LOC103832818, LOC103833003, LOC103833007, LOC103833029, LOC103833152, LOC103833200, LOC103833220, LOC103833247, LOC103833422, LOC103833537, LOC103833756, LOC103833790, LOC103833807, LOC103833900, LOC103834079, LOC103834095, LOC103834326, LOC103834348, LOC103834451, LOC103834539, LOC103834718, LOC103834732, LOC103834753,
LOC103834889, LOC103834940, LOC103834950, LOC103835012, LOC103835126, LOC103835196, LOC103835286, LOC103835305, LOC103835655, LOC103836055, LOC103836070, LOC103836133, LOC103836165, LOC103836442, LOC103836506, LOC103836508, LOC103836678, LOC103836689, LOC103836725, LOC103836775, LOC103836827, LOC103837065, LOC103837083, LOC103837167, LOC103837254,
LOC103837577, LOC103837621, LOC103838030, LOC103838153, LOC103838220, LOC103838221, LOC103838280, LOC103838321, LOC103838478, LOC103838515, LOC103838590, LOC103838642, LOC103838733, LOC103838794, LOC103838812, LOC103838840, LOC103839100, LOC103839189, LOC103839392, LOC103839512, LOC103839734, LOC103839753, LOC103839835, LOC103839921, LOC103839927,
LOC103839957, LOC103839966, LOC103840364, LOC103840391, LOC103840427, LOC103840592, LOC103840689, LOC103840702, LOC103840744, LOC103840835, LOC103840854, LOC103840997, LOC103841089, LOC103841132, LOC103841187, LOC103841268, LOC103841450, LOC103841633, LOC103841675, LOC103841739, LOC103841779, LOC103841804, LOC103842057, LOC103842063, LOC103842082,
LOC103842083, LOC103842283, LOC103842320, LOC103842339, LOC103842404, LOC103842453, LOC103842598, LOC103842672, LOC103842729, LOC103842887, LOC103842940, LOC103842958, LOC103843011, LOC103843131, LOC103843222, LOC103843256, LOC103843404, LOC103843781, LOC103843955, LOC103843956, LOC103843965, LOC103844001, LOC103844076, LOC103844095, LOC103844300,
LOC103844601, LOC103844679, LOC103844709, LOC103844761, LOC103844857, LOC103844978, LOC103845054, LOC103845174, LOC103845253, LOC103845318, LOC103845320, LOC103845365, LOC103845439, LOC103845528, LOC103845640, LOC103845652, LOC103845768, LOC103845929, LOC103845932, LOC103845979, LOC103846068, LOC103846070, LOC103846142, LOC103846201, LOC103846206,
LOC103846439, LOC103846570, LOC103846602, LOC103846776, LOC103846797, LOC103846890, LOC103846956, LOC103846960, LOC103846985, LOC103846999, LOC103847135, LOC103847191, LOC103847196, LOC103847280, LOC103847611, LOC103847617, LOC103847649, LOC103847767, LOC103847793, LOC103847833, LOC103847836, LOC103847880, LOC103847899, LOC103847934, LOC103848023,
LOC103848094, LOC103848130, LOC103848133, LOC103848208, LOC103848236, LOC103848344, LOC103848492, LOC103848494, LOC103848501, LOC103848566, LOC103848731, LOC103848870, LOC103849085, LOC103849215, LOC103849381, LOC103849404, LOC103849453, LOC103849512, LOC103849590, LOC103849616, LOC103849694, LOC103849732, LOC103849760, LOC103849770, LOC103849807,
LOC103849818, LOC103849862, LOC103849952, LOC103850149, LOC103850159, LOC103850217, LOC103850219, LOC103850226, LOC103850338, LOC103850382, LOC103850385, LOC103850456, LOC103850713, LOC103850740, LOC103850792, LOC103850818, LOC103850872, LOC103850875, LOC103850939, LOC103851040, LOC103851149, LOC103851380, LOC103851481, LOC103851539, LOC103851657,
LOC103851703, LOC103851756, LOC103851757, LOC103851759, LOC103851794, LOC103851855, LOC103851912, LOC103852014, LOC103852020, LOC103852172, LOC103852239, LOC103852295, LOC103852334, LOC103852391, LOC103852561, LOC103852785, LOC103852786, LOC103852789, LOC103852794, LOC103852795, LOC103852834, LOC103852947, LOC103853050, LOC103853169, LOC103853290,
LOC103853296, LOC103853316, LOC103853333, LOC103853348, LOC103853401, LOC103853584, LOC103853606, LOC103853644, LOC103853675, LOC103853753, LOC103853933, LOC103853990, LOC103854037, LOC103854059, LOC103854098, LOC103854195, LOC103854359, LOC103854372, LOC103854419, LOC103854431, LOC103854432, LOC103854527, LOC103854768, LOC103854830, LOC103854865,
LOC103854896, LOC103854991, LOC103855020, LOC103855230, LOC103855233, LOC103855351, LOC103855444, LOC103855445, LOC103855520, LOC103855691, LOC103855787, LOC103855834, LOC103855900, LOC103855923, LOC103855929, LOC103855948, LOC103855956, LOC103856044, LOC103856157, LOC103856295, LOC103856383, LOC103856466, LOC103856667, LOC103856774, LOC103856781,
LOC103857048, LOC103857203, LOC103857275, LOC103857316, LOC103857350, LOC103857364, LOC103857403, LOC103857606, LOC103857619, LOC103857917, LOC103857930, LOC103858015, LOC103858049, LOC103858097, LOC103858341, LOC103858396, LOC103858505, LOC103858577, LOC103858712, LOC103858808, LOC103858955, LOC103858959, LOC103858960, LOC103859408, LOC103859512,
LOC103859521, LOC103859692, LOC103859784, LOC103859831, LOC103859993, LOC103860027, LOC103860058, LOC103860241, LOC103860321, LOC103860337, LOC103860468, LOC103860513, LOC103860681, LOC103860854, LOC103860940, LOC103861179, LOC103861191, LOC103861194, LOC103861294, LOC103861307, LOC103861335, LOC103861338, LOC103861392, LOC103861436, LOC103861608,
LOC103861616, LOC103861668, LOC103861670, LOC103861744, LOC103861877, LOC103861935, LOC103861985, LOC103862070, LOC103862191, LOC103862280, LOC103862333, LOC103862486, LOC103862497, LOC103862570, LOC103862801, LOC103862936, LOC103862953, LOC103862968, LOC103862973, LOC103862998, LOC103863009, LOC103863017, LOC103863256, LOC103863348, LOC103863416,
LOC103863418, LOC103863500, LOC103863506, LOC103863601, LOC103863688, LOC103864055, LOC103864081, LOC103864172, LOC103864202, LOC103864289, LOC103864409, LOC103864627, LOC103864773, LOC103864887, LOC103864894, LOC103864925, LOC103864945, LOC103864960, LOC103864974, LOC103864977, LOC103865096, LOC103865470, LOC103865472, LOC103865509, LOC103865514,
LOC103865626, LOC103865630, LOC103865776, LOC103865778, LOC103865784, LOC103865839, LOC103865886, LOC103865940, LOC103865976, LOC103866055, LOC103866226, LOC103866265, LOC103866266, LOC103866364, LOC103866379, LOC103866536, LOC103866948, LOC103866950, LOC103867013, LOC103867070, LOC103867083, LOC103867255, LOC103867311, LOC103867315, LOC103867512,
LOC103867513, LOC103867677, LOC103867798, LOC103868025, LOC103868027, LOC103868125, LOC103868177, LOC103868195, LOC103868332, LOC103868575, LOC103868728, LOC103868749, LOC103868799, LOC103868869, LOC103868898, LOC103868944, LOC103869012, LOC103869123, LOC103869126, LOC103869256, LOC103869371, LOC103869448, LOC103869520, LOC103869670, LOC103869722,
LOC103869818, LOC103869897, LOC103869899, LOC103869916, LOC103869947, LOC103870021, LOC103870022, LOC103870168, LOC103870185, LOC103870277, LOC103870308, LOC103870309, LOC103870447, LOC103870719, LOC103870749, LOC103870750, LOC103870882, LOC103870953, LOC103871043, LOC103871077, LOC103871143, LOC103871341, LOC103871579, LOC103871680, LOC103871712,
LOC103871911, LOC103871998, LOC103872011, LOC103872045, LOC103872110, LOC103872243, LOC103872245, LOC103872248, LOC103872297, LOC103872340, LOC103872361, LOC103872381, LOC103872403, LOC103872419, LOC103872481, LOC103872608, LOC103872811, LOC103872890, LOC103873017, LOC103873033, LOC103873107, LOC103873109, LOC103873199, LOC103873235, LOC103873245,
LOC103873296, LOC103873333, LOC103873362, LOC103873374, LOC103873382, LOC103873436, LOC103873783, LOC103873843, LOC103873927, LOC103873931, LOC103873933, LOC103873946, LOC103874205, LOC103874213, LOC103874224, LOC103874431, LOC103874677, LOC103874745, LOC103874750, LOC103874920, LOC103875063, LOC103875070, LOC103875072, LOC103875110, LOC103875112,
LOC103875334, LOC103875340, LOC103875383, LOC103875425, TRNAA-AGC, TRNAA-UGC, TRNAE-UUC, TRNAK-UUU, TRNAL-AAG, TRNAL-UAG, TRNAN-GUU, TRNAP-UGG, TRNAQ-UUG, TRNAR-ACG, TRNAT-CGU
